DTTP biosynthesis in Micromonospora pallida

Class: Pyrimidine metabolism. Proteins placed by automatic annotation (unreviewed entries).

Member: thymidylate synthase (FAD) (EC 2.1.1.148). Genes: thyX (GA0074692_3578, A0A1C6SVB5)
  dUMP + (6R)-5,10-methylene-5,6,7,8-tetrahydrofolate + NADPH + H(+) = dTMP + (6S)-5,6,7,8-tetrahydrofolate + NADP(+) [RHEA:29043]
